Aminosugar metabolism in Methanomassiliicoccus luminyensis B10
Subsystem of AGORA2 Methanomassiliicoccus luminyensis B10, a genome-scale metabolic model of Methanomassiliicoccus luminyensis B10, version 2.01. It holds 7 reactions and 6 genes.
Reactions are grouped by the subsystem they have in other AGORA2 strains.

reaction | equation | compartment | EC | gene rule | PMID
Glutamine-Fructose-6-Phosphate Transaminase | D-Fructose 6-phosphate + L-glutamine → D-Glucosamine 6-phosphate + L-glutamate | cytoplasm | 2.6.1.16 | g.223963.CDS.1496 | -
UDP-N-Acetylglucosamine Diphosphorylase | N-Acetyl-D-glucosamine 1-phosphate + H+ + UTP → Diphosphate + UDP-N-acetyl-alpha-D-glucosamine(2-) | cytoplasm | 2.7.7.23 | - | -
UDP-N-acetylglucosamine 2-epimerase | UDP-N-acetyl-alpha-D-glucosamine(2-) ⇌ UDP-N-acetyl-D-mannosamine | cytoplasm | 5.1.3.14 | g.223963.CDS.435 or g.223963.CDS.977 | -
UDP-N-acetyl-D-glucosamine 2-epimerase (Hydrolysis) | H2O + UDP-N-acetyl-alpha-D-glucosamine(2-) ⇌ N-acetyl-D-mannosamine + H+ + UDP | cytoplasm | 3.2.1.183, 5.1.3.14, 5.1.3.7 | g.223963.CDS.977 or g.223963.CDS.435 | -
UDP-N-Acetylglucosamine 4-Epimerase | UDP-N-acetyl-alpha-D-glucosamine(2-) ⇌ UDP-N-acetyl-D-galactosamine(2-) | cytoplasm | 5.1.3.7 | g.223963.CDS.160 or g.223963.CDS.44 or g.223963.CDS.188 | -
UDP-N-acetylglucosamine acyltransferase | (R)-3-Hydroxytetradecanoyl-[acyl-carrier protein] + UDP-N-acetyl-alpha-D-glucosamine(2-) ⇌ acyl carrier protein + UDP-3-O-(3-hydroxytetradecanoyl)-N-acetylglucosamine | cytoplasm | 2.3.1.129 | - | -
UDP-N-acetylglucosamine 1-carboxyvinyltransferase (EC 2.5.1.7) | Phosphoenolpyruvate + UDP-N-acetyl-alpha-D-glucosamine(2-) ⇌ phosphate + UDP-N-acetyl-3-O-(1-carboxyvinyl)-D-glucosamine | cytoplasm | 2.5.1.7 | - | -

Genes: g.223963.CDS.1496, g.223963.CDS.435, g.223963.CDS.977, g.223963.CDS.160, g.223963.CDS.44, g.223963.CDS.188